Organism: Zoysia japonica ssp. nagirizaki
Source: MapMan bin assignment (PLAZA 5.0)

Genes assigned to this bin (1):
- Zjn_sc00002.1.g16820.1.sm.mk

MapMan bin: Photosynthesis > photophosphorylation > chlororespiration > NADH dehydrogenase-like (NDH) complex > assembly and maintenance > assembly factor (CRR1)
Identifier: 1.1.8.1.6.3
Parent bin: Photosynthesis > photophosphorylation > chlororespiration > NADH dehydrogenase-like (NDH) complex > assembly and maintenance
